Glycine and Serine Metabolism in Brevibacillus panacihumi W25
Subsystem of EMBL GEMs Brevibacillus panacihumi W25, a genome-scale metabolic model of Brevibacillus panacihumi W25. It holds 9 reactions and 15 genes.
The model file names no subsystems; reactions are grouped by the subsystem or pathway that their identifiers have in BiGG, VMH, KEGG or MetaCyc, so a group may be only a fragment of its pathway.

- NADP+ + D-Serine ⇌ 2-Aminomalonate semialdehyde + H+ + NADPH in the cytosol. D-serine dehydrogenase, encoded by WP_023557708.1.
- NADP+ + L-Serine ⇌ 2-Aminomalonate semialdehyde + H+ + NADPH in the cytosol. L-serine dehydrogenase (EC 1.1.1.276), encoded by WP_023557708.1 or WP_023558475.1.
- L-Serine + 5,6,7,8-Tetrahydrofolate ⇌ Glycine + H2O + 5,10-Methylenetetrahydrofolate in the cytosol. Glycine hydroxymethyltransferase, reversible (EC 2.1.2.1), encoded by WP_023555188.1.
- Acetyl-CoA + Glycine ⇌ L-2-Amino-3-oxobutanoate + CoA in the cytosol. Glycine C-acetyltransferase (EC 2.3.1.37), encoded by WP_023554313.1.
- ATP + (R)-Glycerate → D-Glycerate 2-phosphate + ADP + H+ in the cytosol. Glycerate kinase (EC 2.7.1.31), encoded by WP_023558988.1.
- 3-Phospho-D-glycerate + NAD+ → 3-Phosphohydroxypyruvate + H+ + NADH in the cytosol. Phosphoglycerate dehydrogenase (EC 1.1.1.95), encoded by WP_023554473.1 or WP_023555779.1 or WP_023556119.1.
- 3-Phosphohydroxypyruvate + L-Glutamate → 2-Oxoglutarate + O-Phospho-L-serine in the cytosol. Phosphoserine transaminase (EC 2.6.1.52), encoded by WP_023554239.1.
- H2O + O2 + Sarcosine → Formaldehyde + Glycine + Hydrogen peroxide in the cytosol. Sarcosine oxidase (EC 1.5.3.1), encoded by WP_023556349.1 or WP_023558564.1 or WP_031305617.1.
- L-Serine → Ammonium + Pyruvate in the cytosol. L-serine deaminase (EC 4.3.1.19), encoded by WP_023558110.1 or (WP_023557294.1 and WP_023557295.1).